Pathway: Tryptophan metabolism - Rosa chinensis (China rose)
KEGG pathway rcn00380
Organism: Rosa chinensis (China rose) (Eukaryotes > Plants > Eudicots > Rose family)
Projected from a reference pathway through KEGG orthologs, so not all of it need apply to this organism.
Class: Metabolism > Amino acid metabolism

## Melatonin biosynthesis, plants, tryptophan => serotonin => melatonin (module M00936, partly present)
Step 1: L-Tryptophan => Tryptamine. L-Tryptophan <=> Tryptamine + CO2 (R00685, EC 4.1.1.105, 4.1.1.28). Catalysed by aromatic-L-amino-acid/L-tryptophan decarboxylase: 112168244, 112168752, 112173098, 112181755, 112203105.
Step 2: Tryptamine => Serotonin. Reaction R12659. No gene is listed for this step.
Step 3: Serotonin => N-Acetylserotonin. Acetyl-CoA + Serotonin <=> CoA + N-Acetylserotonin (R02911, EC 2.3.1.87). Catalysed by aralkylamine N-acetyltransferase: 112193361, 112198548.
Step 4: N-Acetylserotonin => Melatonin. S-Adenosyl-L-methionine + N-Acetylserotonin <=> S-Adenosyl-L-homocysteine + Melatonin (R03130, EC 2.1.1.4). Catalysed by caffeic acid 3-O-methyltransferase / acetylserotonin O-methyltransferase / flavone 3'-O-methyltransferase: 112173018, 112174337, 112177138, 112177243, 112178673, 112184684, 112186762, 112187184, 112195792, 112199890; acetylserotonin O-methyltransferase, plant: 112165784, 112165785, 112171369, 112172982, 112173064, 112179936, 112189271, 112200742, 112200743.

## Further reactions
  5-Hydroxy-L-tryptophan => Serotonin. 5-Hydroxy-L-tryptophan <=> Serotonin + CO2 (R02701, EC 4.1.1.28). Catalysed by aromatic-L-amino-acid/L-tryptophan decarboxylase: 112168244, 112168752, 112173098, 112181755, 112203105.
  3-Hydroxyanthranilate => Cinnavalininate. 2 3-Hydroxyanthranilate + 4 Oxygen <=> Cinnavalininate + 2 Superoxide + 2 Hydrogen peroxide + 2 H+ (R02670, EC 1.11.1.6). Catalysed by catalase: 112176552.
  Indole-3-acetate => 2-Oxoindole-3-acetate. Indole-3-acetate + 2-Oxoglutarate + Oxygen <=> 2-Oxoindole-3-acetate + Succinate + CO2 (R12501, EC 1.14.11.-). Catalysed by 2-oxoglutarate-dependent dioxygenase: 112169661, 112186127, 112189079.
  Indole-3-acetaldehyde => Indole-3-acetate. Indole-3-acetaldehyde + NAD+ + H2O <=> Indole-3-acetate + NADH + H+ (R02678, EC 1.2.1.3). Catalysed by aldehyde dehydrogenase (NAD+): 112168869, 112173279, 112178817, 112187009, 112190240, 112197433, 112197938, 112199504; aldehyde dehydrogenase family 7 member A1: 112187805.
  Indolepyruvate => Indole-3-acetate. Indolepyruvate + NADPH + H+ + Oxygen <=> Indole-3-acetate + NADP+ + H2O + CO2 (R10181, EC 1.14.13.168). Catalysed by indole-3-pyruvate monooxygenase: 112168787, 112169565, 112172396, 112173820, 112174135, 112189374, 112192232, 112196445, 112196653, 112196909, 112199448.
  Indolepyruvate => L-Tryptophan. L-Methionine + Indolepyruvate <=> 4-Methylthio-2-oxobutanoic acid + L-Tryptophan (R12055, EC 2.6.1.-). Catalysed by aromatic aminotransferase: 112187238.
  (Indol-3-yl)acetamide => Indole-3-acetate. (Indol-3-yl)acetamide + H2O <=> Indole-3-acetate + Ammonia (R03096, EC 3.5.1.4). Catalysed by amidase: 112169017, 112169018, 112173134, 112173655, 112173656, 112173657, 112192585, 112192845, 112193644.
  Indolylmethylthiohydroximate => Indolylmethyl-desulfoglucosinolate. Indolylmethylthiohydroximate + UDP-glucose <=> Indolylmethyl-desulfoglucosinolate + UDP (R08164, EC 2.4.1.195). Catalysed by N-hydroxythioamide S-beta-glucosyltransferase: 112177186, 112197423, 112199520.
  L-Tryptophan => Indolepyruvate. L-Tryptophan + Pyruvate <=> Indolepyruvate + L-Alanine (R10180, EC 2.6.1.99). Catalysed by L-tryptophan---pyruvate aminotransferase: 112176054, 112180086, 112199635.
  2-Oxoadipate => Glutaryl-CoA. 2-Oxoadipate + CoA + NAD+ <=> Glutaryl-CoA + CO2 + NADH + H+ (R01933, EC 1.2.1.-). Catalysed by dihydrolipoyl dehydrogenase: 112197861, 112200427; 2-oxoglutarate dehydrogenase E2 component (dihydrolipoamide succinyltransferase): 112166144, 112185831.
  Crotonoyl-CoA => (S)-3-Hydroxybutanoyl-CoA. (S)-3-Hydroxybutanoyl-CoA <=> Crotonoyl-CoA + H2O (R03026, EC 4.2.1.17). Catalysed by enoyl-CoA hydratase: 112200446.
  Acetoacetyl-CoA => Acetyl-CoA. 2 Acetyl-CoA <=> CoA + Acetoacetyl-CoA (R00238, EC 2.3.1.9). Catalysed by acetyl-CoA C-acetyltransferase: 112164587, 112189280.
  5-Hydroxykynurenine => 5-Hydroxykynurenamine. 5-Hydroxykynurenamine + CO2 <=> 5-Hydroxykynurenine (R04909, EC 4.1.1.28). Catalysed by aromatic-L-amino-acid/L-tryptophan decarboxylase: 112168244, 112168752, 112173098, 112181755, 112203105.
  5-Hydroxyindoleacetaldehyde => 5-Hydroxyindoleacetate. 5-Hydroxyindoleacetaldehyde + NAD+ + H2O <=> 5-Hydroxyindoleacetate + H+ + NADH (R04903, EC 1.2.1.3). Catalysed by aldehyde dehydrogenase (NAD+): 112168869, 112173279, 112178817, 112187009, 112190240, 112197433, 112197938, 112199504; aldehyde dehydrogenase family 7 member A1: 112187805.

## Other genes on the map
  112173275: O-methyltransferase 1, chloroplastic isoform X1 [K29202; EC 2.1.1.4]

## Compounds on the reference map, across all species
Acetyl-CoA; L-Tryptophan; Anthranilate; 2-Oxoadipate; L-Kynurenine; Indolepyruvate; Acetoacetyl-CoA; Tryptamine; Indole; Glutaryl-CoA; 3-Hydroxyanthranilate; Indole-3-acetaldehyde; 5-Hydroxy-L-tryptophan; Serotonin; Crotonoyl-CoA; Indole-3-acetate; Indole-3-ethanol; N-Acetylserotonin; 7,8-Dihydroxykynurenate; (S)-3-Hydroxybutanoyl-CoA; 7,8-Dihydro-7,8-dihydroxykynurenate; 4-(2-Aminophenyl)-2,4-dioxobutanoate; Melatonin; 4-Hydroxy-2-quinolinecarboxylic acid; 2-Aminophenol; 2-Aminophenoxazin-3-one; N-Acetylisatin; 2-Aminomuconate; N-Acetylindoxyl; Xanthurenic acid; (Indol-3-yl)acetamide; L-Formylkynurenine; 2,3-Dihydroxyindole; Indole-3-acetaldehyde oxime; 3-Indoleacetonitrile; 3-Hydroxy-L-kynurenine; (Indol-3-yl)glycolaldehyde; gamma-Oxalocrotonate; 2-Formylaminobenzaldehyde; Quinolinate; 2-Aminomuconate semialdehyde; 2-Amino-3-carboxymuconate semialdehyde; 5-Hydroxyindoleacetaldehyde; 5-Hydroxyindoleacetate; 3-Hydroxykynurenamine; 4,8-Dihydroxyquinoline; 5-Hydroxykynurenamine; 4,6-Dihydroxyquinoline; Cinnavalininate; 5-(3'-Carboxy-3'-oxopropenyl)-4,6-dihydroxypicolinate; Formyl-N-acetyl-5-methoxykynurenamine; 6-Hydroxymelatonin; 3-Methylindolepyruvate; 4-(2-Amino-3-hydroxyphenyl)-2,4-dioxobutanoate; 5-Hydroxyindolepyruvate; Formyl-5-hydroxykynurenamine; 5-Hydroxy-N-formylkynurenine; 5-Hydroxykynurenine; 4-(2-Amino-5-hydroxyphenyl)-2,4-dioxobutanoate; Formylanthranilate; 5-(2'-Formylethyl)-4,6-dihydroxypicolinate; 5-(2'-Carboxyethyl)-4,6-dihydroxypicolinate; 5-(3'-Carboxy-3'-oxopropyl)-4,6-dihydroxypicolinate; Indoxyl; 5-Methoxytryptamine; 5-Methoxyindoleacetate; 6-Hydroxykynurenate; 8-Methoxykynurenate; 3-Methoxyanthranilate; 5-Hydroxyindoleacetylglycine; 3-Methyldioxyindole; 2-Formaminobenzoylacetate; Glucobrassicin; N-Methylserotonin; N-Methyltryptamine; Skatole; Picolinic acid; Indolylmethylthiohydroximate; Indolylmethyl-desulfoglucosinolate; S-(Indolylmethylthiohydroximoyl)-L-cysteine; N-Hydroxyl-tryptamine; (R)-(Indol-3-yl)lactate; 2-Oxoindole-3-acetate

## Related pathways
  Glycolysis / Gluconeogenesis; Phenylalanine, tyrosine and tryptophan biosynthesis; Nicotinate and nicotinamide metabolism
